Organism: Natronococcus amylolyticus DSM 10524. Proteins placed by automatic annotation (unreviewed entries).

Member: GTP 3',8-cyclase (EC 4.1.99.22). Genes: moaA (C491_15972, L9X0I4)
  GTP + AH2 + S-adenosyl-L-methionine = (8S)-3',8-cyclo-7,8-dihydroguanosine 5'-triphosphate + 5'-deoxyadenosine + L-methionine + A + H(+) [RHEA:49576]
Member: cyclic pyranopterin monophosphate synthase (EC 4.6.1.17). Genes: moaC (C491_10369, L9XC51)
  (8S)-3',8-cyclo-7,8-dihydroguanosine 5'-triphosphate = cyclic pyranopterin phosphate + diphosphate [RHEA:49580]
Other members. Genes: C491_11633 (L9X622), C491_11663 (L9X6T5)

Pathway: molybdopterin biosynthesis (cofactor biosynthesis) in Natronococcus amylolyticus DSM 10524.
